Organism: Lactobacillus rodentium. Proteins placed by automatic annotation (unreviewed entries).

Sub-pathway: (S)-3-hydroxy-3-methylglutaryl-CoA from (R)-mevalonate
Step 1 of 1: hydroxymethylglutaryl-CoA reductase (EC 1.1.1.88). Genes: mvaA (LrDSM24759_06500, A0A2Z6T6X7)
  (R)-mevalonate + 2 NAD(+) + CoA = (3S)-3-hydroxy-3-methylglutaryl-CoA + 2 NADH + 2 H(+) [RHEA:14833]

Pathway: (R)-mevalonate degradation (metabolic intermediate metabolism) in Lactobacillus rodentium.
